One subsystem of AGORA2 Enterobacter ludwigii UW5, a genome-scale metabolic model of Enterobacter ludwigii UW5, version 2.01: 11 reactions and 5 genes.

- ATP + Cobinamide + H+ <=> Adenosyl cobinamide + triphosphate(5-) in the cytosol. Cobinamide adenyltransferase (EC 2.5.1.17), encoded by Enterobacter_ludwigii_UW5__.RAST.CDS.2955. MetaNetX MNXR81868.
- Adenosyl cobinamide + ATP => Adenosyl cobinamide phosphate + ADP + H+ in the cytosol. Adenosyl cobinamide kinase (EC 2.7.1.156), no gene assigned. MetaNetX MNXR81559.
- Adenosyl cobinamide phosphate + GTP + H+ => Adenosine-GDP-cobinamide + Diphosphate in the cytosol. Adenosyl cobinamide phosphate guanyltransferase (EC 2.7.1.156), no gene assigned. MetaNetX MNXR356.
- Adenosine-GDP-cobinamide + N1-(alpha-D-ribosyl)-5,6-dimethylbenzimidazole => Adenosylcobalamin + GMP + H+ in the cytosol. Adenosylcobalamin 5-phosphate synthase (EC 3.1.3.73), no gene assigned. MetaNetX MNXR81563.
- 2 S-Adenosyl-L-methionine + Coproporphyrinogen III => 2 CO2 + 2 5-Deoxyadenosine + 2 L-methionine + Protoporphyrinogen IX in the cytosol. Oxygen Independent coproporphyrinogen-III oxidase (EC 1.3.99.22), encoded by Enterobacter_ludwigii_UW5__.RAST.CDS.358. MetaNetX MNXR1273.
- 3 Fumarate + Protoporphyrinogen IX => Protoporphyrin + 3 Succinate in the cytosol. protoporphyrinogen oxidase (anaerobic) (EC 1.3.3.4), encoded by Enterobacter_ludwigii_UW5__.RAST.CDS.199. MetaNetX MNXR69778.
- ATP + Cob(I)yrinate a,c diamide + H+ => Adenosyl cobyrinate diamide + triphosphate(5-) in the cytosol. cob(I)yrinic acid a,c-diamide adenosyltransferase (EC 2.5.1.17), encoded by Enterobacter_ludwigii_UW5__.RAST.CDS.2955. MetaNetX MNXR82082.
- N1-(5-Phospho-alpha-D-ribosyl)-5,6-dimethylbenzimidazole + H2O => phosphate + N1-(alpha-D-ribosyl)-5,6-dimethylbenzimidazole in the cytosol. alpha-ribazole 5-phosphate phosphatase (EC 3.1.3.-), no gene assigned. MetaNetX MNXR4671.
- Fe2+ + sirohydrochlorin => 3 H+ + Siroheme in the cytosol. sirohydrochlorin ferrochelatase (EC 2.1.1.107, 1.3.1.76, 4.99.1.4), encoded by Enterobacter_ludwigii_UW5__.RAST.CDS.40 or Enterobacter_ludwigii_UW5__.RAST.CDS.4093. MetaNetX MNXR69900.
- S-Adenosyl-L-methionine + Uroporphyrinogen III <=> S-Adenosyl-L-homocysteine + H+ + Precorrin 1 in the cytosol. S adenosyl L methionine uroporphyrinogen III C methyltransferase, encoded by Enterobacter_ludwigii_UW5__.RAST.CDS.40 or Enterobacter_ludwigii_UW5__.RAST.CDS.4093. MetaNetX MNXR5475.
- S-Adenosyl-L-methionine + Precorrin 1 <=> S-Adenosyl-L-homocysteine + dihydrosirohydrochlorin in the cytosol. S adenosyl L methionine precorrin 1 C methyltransferase, encoded by Enterobacter_ludwigii_UW5__.RAST.CDS.40 or Enterobacter_ludwigii_UW5__.RAST.CDS.4093. MetaNetX MNXR6043.

Genes: Enterobacter_ludwigii_UW5__.RAST.CDS.2955, Enterobacter_ludwigii_UW5__.RAST.CDS.358, Enterobacter_ludwigii_UW5__.RAST.CDS.40, Enterobacter_ludwigii_UW5__.RAST.CDS.4093, Enterobacter_ludwigii_UW5__.RAST.CDS.199

Subsystem: Vitamin B12 metabolism